Fatty acid oxidation in Eisenbergiella tayi NML110678
Subsystem of AGORA2 Eisenbergiella tayi NML110678, a genome-scale metabolic model of Eisenbergiella tayi NML110678, version 2.01. It holds 9 reactions and 6 genes.

1. acetyl-CoA C-acyltransferase (butanoyl-CoA) (r), EC 2.3.1.16
   Acetyl-CoA + Butanoyl-CoA <-> 3-Oxohexanoyl-CoA + CoA  (cytosol)
   Genes: (BEI60_RS00080 or BEI60_RS05430) or (BEI60_RS05430 or BEI60_RS00080)
   MetaNetX MNXR343

2. acetyl-CoA C-acyltransferase (hexanoyl-CoA) (r), EC 2.3.1.16
   Acetyl-CoA + Hexanoyl-CoA (n-C6:0CoA) <-> 3-Oxooctanoyl-CoA + CoA  (cytosol)
   Genes: BEI60_RS05430 or BEI60_RS00080
   MetaNetX MNXR344

3. acetyl-CoA C-acyltransferase (octanoyl-CoA) (r), EC 2.3.1.16
   Acetyl-CoA + Octanoyl-CoA (n-C8:0CoA) <-> 3-Oxodecanoyl-CoA + CoA  (cytosol)
   Genes: BEI60_RS05430 or BEI60_RS00080
   MetaNetX MNXR345

4. acetyl-CoA C-acyltransferase (decanoyl-CoA) (r), EC 2.3.1.16
   Acetyl-CoA + Decanoyl-CoA (n-C10:0CoA) <-> 3-Oxododecanoyl-CoA + CoA  (cytosol)
   Genes: BEI60_RS05430 or BEI60_RS00080
   MetaNetX MNXR346

5. acetyl-CoA C-acyltransferase (dodecanoyl-CoA) (r), EC 2.3.1.16
   Acetyl-CoA + Dodecanoyl-CoA (n-C12:0CoA) <-> 3-Oxotetradecanoyl-CoA + CoA  (cytosol)
   Genes: BEI60_RS00080 or BEI60_RS05430
   MetaNetX MNXR347

6. acetyl-CoA C-acyltransferase (tetradecanoyl-CoA) (r), EC 2.3.1.16
   Acetyl-CoA + Tetradecanoyl-CoA (n-C14:0CoA) <-> 3-oxopalmitoyl-CoA(4-) + CoA  (cytosol)
   Genes: BEI60_RS05430 or BEI60_RS00080
   MetaNetX MNXR348

7. Acetyl Coenzyme A Carboxylase, EC 6.4.1.2
   Acetyl-CoA + ATP + Bicarbonate -> ADP + H+ + Malonyl-CoA + phosphate  (cytosol)
   Genes: BEI60_RS14450
   Rhea 11311; KEGG R00742; MetaNetX MNXR95219

8. Malonyl Coenzyme A-Acp Transacylase, EC 2.3.1.85
   acyl carrier protein + Malonyl-CoA <-> CoA + Malonyl-[acyl-carrier protein]  (cytosol)
   Genes: BEI60_RS00295
   MetaNetX MNXR35619

9. Acetyl Coenzyme A Acp Transacylase, EC 2.3.1.38
   acyl carrier protein + Acetyl-CoA <-> Acetyl-ACP + CoA  (cytosol)
   Genes: BEI60_RS00285 and BEI60_RS00270
   MetaNetX MNXR35617

Genes: BEI60_RS00080, BEI60_RS05430, BEI60_RS14450, BEI60_RS00285, BEI60_RS00270, BEI60_RS00295